# Protein biosynthesis > aminoacyl-tRNA synthetase activities > glutamate-tRNA ligase

Organism: Anthoceros agrestis
Source: MapMan bin assignment (PLAZA 5.0)

Genes assigned to this bin (3):
- AagrBONN_evm.TU.Sc2ySwM_117.1521
- AagrBONN_evm.TU.Sc2ySwM_228.3140
- AagrBONN_evm.TU.Sc2ySwM_117.3203

Identifier: 17.2.7
Parent bin: Protein biosynthesis > aminoacyl-tRNA synthetase activities
